IMP biosynthesis via de novo pathway in Haloferax elongans ATCC BAA-1513

Class: Purine metabolism. Proteins placed by automatic annotation (unreviewed entries).

Sub-pathway: 5-amino-1-(5-phospho-D-ribosyl)imidazole from N(2)-formyl-N(1)-(5-phospho-D-ribosyl)glycinamide
Step 1 of 2: phosphoribosylformylglycinamidine synthase (EC 6.3.5.3). Genes: purS (C453_16748, M0HG24), purL (C453_07483, M0HM40)
  N(2)-formyl-N(1)-(5-phospho-beta-D-ribosyl)glycinamide + L-glutamine + ATP + H2O = 2-formamido-N(1)-(5-O-phospho-beta-D-ribosyl)acetamidine + L-glutamate + ADP + phosphate + H(+) [RHEA:17129]
Step 1 of 2: phosphoribosylformylglycinamidine synthase (EC 6.3.5.3); glutaminase (EC 3.5.1.2). Genes: purQ (C453_16753, M0HI33)
  N(2)-formyl-N(1)-(5-phospho-beta-D-ribosyl)glycinamide + L-glutamine + ATP + H2O = 2-formamido-N(1)-(5-O-phospho-beta-D-ribosyl)acetamidine + L-glutamate + ADP + phosphate + H(+) [RHEA:17129]
  L-glutamine + H2O = L-glutamate + NH4(+) [RHEA:15889]

Sub-pathway: 5-amino-1-(5-phospho-D-ribosyl)imidazole-4-carboxylate from 5-amino-1-(5-phospho-D-ribosyl)imidazole (N5-CAIR route)
Step 1 of 2: 5-(carboxyamino)imidazole ribonucleotide synthase (EC 6.3.4.18). Genes: purK (C453_07113, M0HM64)
  5-amino-1-(5-phospho-beta-D-ribosyl)imidazole + hydrogencarbonate + ATP = 5-carboxyamino-1-(5-phospho-D-ribosyl)imidazole + ADP + phosphate + 2 H(+) [RHEA:19317]
Step 2 of 2: 5-(carboxyamino)imidazole ribonucleotide mutase (EC 5.4.99.18). Genes: purE (C453_07118, M0HPE9)
  5-carboxyamino-1-(5-phospho-D-ribosyl)imidazole + H(+) = 5-amino-1-(5-phospho-D-ribosyl)imidazole-4-carboxylate [RHEA:13193]

Sub-pathway: 5-amino-1-(5-phospho-D-ribosyl)imidazole-4-carboxamide from 5-amino-1-(5-phospho-D-ribosyl)imidazole-4-carboxylate
Step 1 of 2: phosphoribosylaminoimidazolesuccinocarboxamide synthase (EC 6.3.2.6). Genes: purC (C453_16728, M0HI27)
  5-amino-1-(5-phospho-D-ribosyl)imidazole-4-carboxylate + L-aspartate + ATP = (2S)-2-[5-amino-1-(5-phospho-beta-D-ribosyl)imidazole-4-carboxamido]succinate + ADP + phosphate + 2 H(+) [RHEA:22628]
Step 2 of 2: adenylosuccinate lyase (EC 4.3.2.2). Genes: C453_07738 (M0HMH1)
  (2S)-2-[5-amino-1-(5-phospho-beta-D-ribosyl)imidazole-4-carboxamido]succinate = 5-amino-1-(5-phospho-beta-D-ribosyl)imidazole-4-carboxamide + fumarate [RHEA:23920]
  N(6)-(1,2-dicarboxyethyl)-AMP = fumarate + AMP [RHEA:16853]

Sub-pathway: IMP from 5-formamido-1-(5-phospho-D-ribosyl)imidazole-4-carboxamide
Step 1 of 1: IMP cyclohydrolase (EC 3.5.4.10). Genes: purO (C453_02277, M0HTF7)
  IMP + H2O = 5-formamido-1-(5-phospho-D-ribosyl)imidazole-4-carboxamide [RHEA:18445]

Sub-pathway: N(1)-(5-phospho-D-ribosyl)glycinamide from 5-phospho-alpha-D-ribose 1-diphosphate
Step 1 of 2: amidophosphoribosyltransferase (EC 2.4.2.14). Genes: purF (C453_14016, M0HHC8)
  5-phospho-beta-D-ribosylamine + L-glutamate + diphosphate = 5-phospho-alpha-D-ribose 1-diphosphate + L-glutamine + H2O [RHEA:14905]
Step 2 of 2: phosphoribosylamine--glycine ligase (EC 6.3.4.13). Genes: purD (C453_10725, M0HPM9)
  5-phospho-beta-D-ribosylamine + glycine + ATP = N(1)-(5-phospho-beta-D-ribosyl)glycinamide + ADP + phosphate + H(+) [RHEA:17453]

Not placed at a step:
Other members. Genes: C453_10185 (M0HNH8), C453_07743 (M0HPQ0)
